Inositol phosphate metabolism - Janibacter indicus
KEGG pathway jte00562
Organism: Janibacter indicus (Prokaryotes > Bacteria > Actinomycetota > Janibacter)
Genes are placed on KEGG's reference pathway by orthology. The organism may not use every step.
Class: Metabolism > Carbohydrate metabolism

Reactions
* 1D-myo-Inositol 3-phosphate => myo-Inositol. 1D-myo-Inositol 3-phosphate + H2O <=> myo-Inositol + Orthophosphate (R01187, EC 3.1.3.25). Catalysed by myo-inositol-1(or 4)-monophosphatase: ASJ30_06820, ASJ30_10475.
* Inositol 1-phosphate => myo-Inositol. Inositol 1-phosphate + H2O <=> myo-Inositol + Orthophosphate (R01185, EC 3.1.3.25). Catalysed by myo-inositol-1(or 4)-monophosphatase: ASJ30_06820, ASJ30_10475.
* myo-Inositol <=> 2,4,6/3,5-Pentahydroxycyclohexanone. myo-Inositol + NAD+ <=> 2,4,6/3,5-Pentahydroxycyclohexanone + NADH + H+ (R01183, EC 1.1.1.18). Catalysed by myo-inositol 2-dehydrogenase / D-chiro-inositol 1-dehydrogenase: ASJ30_16015, ASJ30_16045, ASJ30_16090.
* 3D-3,5/4-Trihydroxycyclohexane-1,2-dione => 5-Deoxy-D-glucuronate. 3D-3,5/4-Trihydroxycyclohexane-1,2-dione + H2O <=> 5-Deoxy-D-glucuronate (R08603, EC 3.7.1.22). Catalysed by 3D-(3,5/4)-trihydroxycyclohexane-1,2-dione acylhydrolase (decyclizing): ASJ30_16065.
* 5-Deoxy-D-glucuronate <=> 2-Deoxy-5-keto-D-gluconic acid (R08503, EC 5.3.1.30). Catalysed by 5-deoxy-glucuronate isomerase: ASJ30_16070.
* 2-Deoxy-5-keto-D-gluconic acid => 2-Deoxy-5-keto-D-gluconic acid 6-phosphate. 2-Deoxy-5-keto-D-gluconic acid + ATP <=> 2-Deoxy-5-keto-D-gluconic acid 6-phosphate + ADP (R05661, EC 2.7.1.92). Catalysed by 5-dehydro-2-deoxygluconokinase: ASJ30_16080.
* 3-Oxopropanoate => Acetyl-CoA. 3-Oxopropanoate + CoA + NAD+ <=> Acetyl-CoA + CO2 + NADH + H+ (R00705, EC 1.2.1.18, 1.2.1.27). Catalysed by malonate-semialdehyde dehydrogenase (acetylating) / methylmalonate-semialdehyde dehydrogenase: ASJ30_16040.
* 3-Oxopropanoate => Acetyl-CoA. 3-Oxopropanoate + CoA + NADP+ <=> Acetyl-CoA + CO2 + NADPH + H+ (R00706, EC 1.2.1.18). Catalysed by malonate-semialdehyde dehydrogenase (acetylating) / methylmalonate-semialdehyde dehydrogenase: ASJ30_16040.
* Glycerone phosphate => D-Glyceraldehyde 3-phosphate. D-Glyceraldehyde 3-phosphate <=> Glycerone phosphate (R01015, EC 5.3.1.1). Catalysed by triosephosphate isomerase (TIM): ASJ30_08300.
* 1D-myo-Inositol 3-phosphate => 1-Phosphatidyl-1D-myo-inositol 3-phosphate. 1D-myo-Inositol 3-phosphate + CDP-diacylglycerol <=> 1-Phosphatidyl-1D-myo-inositol 3-phosphate + CMP (R13328, EC 2.7.8.-). Catalysed by phosphatidylinositol phosphate synthase: ASJ30_07230.
* myo-Inositol 4-phosphate => myo-Inositol. myo-Inositol 4-phosphate + H2O <=> myo-Inositol + Orthophosphate (R01186, EC 3.1.3.25). Catalysed by myo-inositol-1(or 4)-monophosphatase: ASJ30_06820, ASJ30_10475.
* D-Glucose 6-phosphate <=> 1D-myo-Inositol 3-phosphate (R07324, EC 5.5.1.4). Catalysed by myo-inositol-1-phosphate synthase: ASJ30_16185.
* 1D-chiro-Inositol <=> 1-Keto-D-chiro-inositol. 1D-chiro-Inositol + NAD+ <=> 1-Keto-D-chiro-inositol + NADH + H+ (R09951, EC 1.1.1.369). Catalysed by myo-inositol 2-dehydrogenase / D-chiro-inositol 1-dehydrogenase: ASJ30_16015, ASJ30_16045, ASJ30_16090.
